Organism: Oryza sativa Kitaake
Source: MapMan bin assignment (PLAZA 5.0)

Genes assigned to this bin (1):
- OsKitaake03g027000

MapMan bin: Protein modification > cysteine disulfide formation > chloroplast > thiol-disulfide oxidoreductase (LTO1)
Identifier: 18.12.2.1
Parent bin: Protein modification > cysteine disulfide formation > chloroplast
